MapMan bin: Solute transport > carrier-mediated transport > MFS superfamily > OCT family > nicotinate transporter (NiaP)
Species: Micromonas commoda
Database: MapMan bin assignment (PLAZA 5.0)
Identifier: 24.2.2.3.1
Parent bin: Solute transport > carrier-mediated transport > MFS superfamily > OCT family

Genes assigned to this bin (2):
- MCO05G360
- MCO11G350
